A KEGG organism pathway
Organism: Aeromonas veronii B565 (Prokaryotes > Bacteria > other Gammaproteobacteria > Aeromonas)
Projected from a reference pathway through KEGG orthologs, so not all of it need apply to this organism.

[Reactions]
* UDP-glucose <=> UDP-glucuronate. UDP-glucose + H2O + 2 NAD+ <=> UDP-glucuronate + 2 NADH + 2 H+ (R00286, EC 1.1.1.22). Catalysed by UDPglucose 6-dehydrogenase: B565_1532, B565_3267.
* D-Glucose 1-phosphate => UDP-glucose. UTP + D-Glucose 1-phosphate <=> Diphosphate + UDP-glucose (R00289, EC 2.7.7.9). Catalysed by UTP--glucose-1-phosphate uridylyltransferase: B565_1535, B565_3350.
* 5-Dehydro-4-deoxy-D-glucuronate <=> (4S)-4,6-Dihydroxy-2,5-dioxohexanoate (R04383, EC 5.3.1.17). Catalysed by 4-deoxy-L-threo-5-hexosulose-uronate ketol-isomerase: B565_2111.
* 2-Dehydro-3-deoxy-D-gluconate <=> (4S)-4,6-Dihydroxy-2,5-dioxohexanoate. 2-Dehydro-3-deoxy-D-gluconate + NAD+ <=> (4S)-4,6-Dihydroxy-2,5-dioxohexanoate + NADH + H+ (R01542, EC 1.1.1.127). Catalysed by 2-dehydro-3-deoxy-D-gluconate 5-dehydrogenase: B565_2110.
* D-Ribulose 5-phosphate <=> D-Xylulose 5-phosphate (R01529, EC 5.1.3.1). Catalysed by ribulose-phosphate 3-epimerase: B565_0974.

Name of this pathway: Pentose and glucuronate interconversions - Aeromonas veronii B565
KEGG pathway avr00040
Class: Metabolism > Carbohydrate metabolism
